Gut microbiome atlas model msp_0435: Drug metabolism - other enzymes
Organism: unclassified Oscillibacter (metagenomic species pangenome msp_0435)
6 reactions.
The model file names no subsystems; reactions are grouped by the subsystem or pathway that their identifiers have in BiGG, VMH, KEGG or MetaCyc, so a group may be only a fragment of its pathway.

reaction | equation | compartment | EC | gene rule | PMID
rxn11755: 5,6-dihydro-5-fluorouracil amidohydrolase | H2O + 5-Fluorodihydrouracil -> H+ + 2-Fluoro-3-ureidopropionic acid | cytosol | 3.5.2.2 | - | -
rxn11757: 5-fluorouridine:phosphate alpha-D-ribosyltransferase | Ribose 1-phosphate + 5-FU <-> Phosphate + H+ + 5-Fluorouridine | cytosol | 2.4.2.3 | - | -
rxn11760: ATP:5-fluorouridine 5'-phosphotransferase | ATP + 5-Fluorouridine <-> ADP + 5-Fluorouridine monophosphate | cytosol | 2.7.1.48 | - | -
rxn11759: 5-fluorouridine monophosphate:diphosphate | PRPP + 5-FU -> PPi + 5-Fluorouridine monophosphate | cytosol | 2.4.2.10 | - | -
rxn11768: 6-thioinosine 5'-monophosphate:NAD+ oxidoreductase | H2O + NAD + 6-Thioinosine 5'-monophosphate <-> NADH + H+ + 6-Thioxanthine 5'-monophosphate | cytosol | 1.1.1.205 | - | -
rxn11772: 6-thioxanthine 5'-monophosphate:L-glutamine amido-ligase | PPi + AMP + L-Glutamate + H+ + 6-Thioguanosine monophosphate -> H2O + ATP + L-Glutamine + 6-Thioxanthine 5'-monophosphate | cytosol | 6.3.5.2 | - | -